AGORA2 Clostridium sphenoides JCM 1415: Sulfur metabolism
Organism: Clostridium sphenoides JCM 1415
3 reactions and 5 genes.

1. AMP,sulfite:(FAD) oxidoreductase (AMPSO3OX), EC 1.8.99.2
   AMP + FAD + 2 H+ + Sulfite <-> 5-adenylyl sulfate(2-) + FADH2  (cytosol)
   Genes: unknown gene and BMX69_RS20070
   MetaNetX MNXR85785

2. Sulfate adenyltransferase (SADT2), EC 2.7.7.4
   ATP + GTP + H2O + sulfate -> 5-adenylyl sulfate(2-) + GDP + phosphate + Diphosphate  (cytosol)
   Genes: BMX69_RS20060 and BMX69_RS20055
   MetaNetX MNXR69878

3. Thioredoxin reductase (EC 1.8.1.9) (TRDRr)
   H+ + NADPH + Oxidized thioredoxin <-> NADP+ + Reduced thioredoxin  (cytosol)
   Genes: BMX69_RS04225 or BMX69_RS16700
   MetaNetX MNXR84310